Organism: Solanum melongena
Source: PlantRegMap (part 3 of 5)
Method: promoter scan with the factor's binding motif, no further support

Genes with the motif in their promoter, continued:
Sme2.5_02201.1_g00003.1, Sme2.5_02206.1_g00006.1, Sme2.5_02208.1_g00001.1, Sme2.5_02208.1_g00004.1, Sme2.5_02209.1_g00001.1, Sme2.5_02209.1_g00004.1, Sme2.5_02209.1_g00005.1, Sme2.5_02211.1_g00006.1, Sme2.5_02213.1_g00009.1, Sme2.5_02214.1_g00002.1, Sme2.5_02217.1_g00002.1, Sme2.5_02218.1_g00006.1, Sme2.5_02219.1_g00003.1, Sme2.5_02219.1_g00006.1, Sme2.5_02222.1_g00001.1, Sme2.5_02225.1_g00006.1, Sme2.5_02226.1_g00006.1, Sme2.5_02228.1_g00004.1, Sme2.5_02229.1_g00009.1, Sme2.5_02230.1_g00003.1, Sme2.5_02233.1_g00006.1, Sme2.5_02233.1_g00010.1, Sme2.5_02234.1_g00005.1, Sme2.5_02237.1_g00006.1, Sme2.5_02237.1_g00008.1,
Sme2.5_02239.1_g00002.1, Sme2.5_02242.1_g00003.1, Sme2.5_02244.1_g00008.1, Sme2.5_02246.1_g00001.1, Sme2.5_02247.1_g00011.1, Sme2.5_02249.1_g00011.1, Sme2.5_02251.1_g00006.1, Sme2.5_02256.1_g00004.1, Sme2.5_02257.1_g00004.1, Sme2.5_02257.1_g00007.1, Sme2.5_02263.1_g00004.1, Sme2.5_02266.1_g00005.1, Sme2.5_02266.1_g00009.1, Sme2.5_02268.1_g00004.1, Sme2.5_02268.1_g00010.1, Sme2.5_02272.1_g00006.1, Sme2.5_02273.1_g00004.1, Sme2.5_02273.1_g00009.1, Sme2.5_02276.1_g00003.1, Sme2.5_02276.1_g00004.1, Sme2.5_02276.1_g00005.1, Sme2.5_02279.1_g00003.1, Sme2.5_02280.1_g00004.1, Sme2.5_02283.1_g00004.1, Sme2.5_02286.1_g00006.1,
Sme2.5_02289.1_g00007.1, Sme2.5_02291.1_g00005.1, Sme2.5_02291.1_g00006.1, Sme2.5_02291.1_g00008.1, Sme2.5_02292.1_g00001.1, Sme2.5_02292.1_g00002.1, Sme2.5_02299.1_g00005.1, Sme2.5_02301.1_g00001.1, Sme2.5_02301.1_g00006.1, Sme2.5_02302.1_g00006.1, Sme2.5_02303.1_g00002.1, Sme2.5_02303.1_g00003.1, Sme2.5_02303.1_g00004.1, Sme2.5_02305.1_g00002.1, Sme2.5_02305.1_g00003.1, Sme2.5_02307.1_g00004.1, Sme2.5_02308.1_g00003.1, Sme2.5_02308.1_g00010.1, Sme2.5_02309.1_g00012.1, Sme2.5_02309.1_g00015.1, Sme2.5_02310.1_g00005.1, Sme2.5_02311.1_g00005.1, Sme2.5_02313.1_g00009.1, Sme2.5_02314.1_g00003.1, Sme2.5_02314.1_g00007.1,
Sme2.5_02316.1_g00005.1, Sme2.5_02317.1_g00008.1, Sme2.5_02321.1_g00005.1, Sme2.5_02322.1_g00001.1, Sme2.5_02322.1_g00003.1, Sme2.5_02322.1_g00008.1, Sme2.5_02324.1_g00004.1, Sme2.5_02324.1_g00008.1, Sme2.5_02327.1_g00001.1, Sme2.5_02328.1_g00004.1, Sme2.5_02328.1_g00009.1, Sme2.5_02330.1_g00006.1, Sme2.5_02330.1_g00007.1, Sme2.5_02331.1_g00001.1, Sme2.5_02333.1_g00001.1, Sme2.5_02334.1_g00004.1, Sme2.5_02349.1_g00001.1, Sme2.5_02349.1_g00002.1, Sme2.5_02352.1_g00009.1, Sme2.5_02355.1_g00012.1, Sme2.5_02357.1_g00003.1, Sme2.5_02357.1_g00007.1, Sme2.5_02358.1_g00003.1, Sme2.5_02358.1_g00004.1, Sme2.5_02362.1_g00005.1,
Sme2.5_02363.1_g00005.1, Sme2.5_02368.1_g00006.1, Sme2.5_02369.1_g00006.1, Sme2.5_02370.1_g00002.1, Sme2.5_02377.1_g00004.1, Sme2.5_02377.1_g00006.1, Sme2.5_02377.1_g00008.1, Sme2.5_02377.1_g00009.1, Sme2.5_02378.1_g00007.1, Sme2.5_02380.1_g00004.1, Sme2.5_02381.1_g00007.1, Sme2.5_02383.1_g00003.1, Sme2.5_02384.1_g00001.1, Sme2.5_02385.1_g00005.1, Sme2.5_02385.1_g00006.1, Sme2.5_02385.1_g00007.1, Sme2.5_02387.1_g00004.1, Sme2.5_02388.1_g00001.1, Sme2.5_02394.1_g00004.1, Sme2.5_02395.1_g00006.1, Sme2.5_02398.1_g00006.1, Sme2.5_02400.1_g00005.1, Sme2.5_02403.1_g00002.1, Sme2.5_02404.1_g00003.1, Sme2.5_02404.1_g00006.1,
Sme2.5_02406.1_g00003.1, Sme2.5_02408.1_g00005.1, Sme2.5_02408.1_g00007.1, Sme2.5_02413.1_g00002.1, Sme2.5_02416.1_g00004.1, Sme2.5_02416.1_g00010.1, Sme2.5_02417.1_g00005.1, Sme2.5_02418.1_g00008.1, Sme2.5_02418.1_g00010.1, Sme2.5_02419.1_g00006.1, Sme2.5_02420.1_g00008.1, Sme2.5_02420.1_g00017.1, Sme2.5_02421.1_g00003.1, Sme2.5_02422.1_g00004.1, Sme2.5_02422.1_g00005.1, Sme2.5_02427.1_g00002.1, Sme2.5_02429.1_g00004.1, Sme2.5_02431.1_g00005.1, Sme2.5_02432.1_g00006.1, Sme2.5_02433.1_g00007.1, Sme2.5_02433.1_g00014.1, Sme2.5_02433.1_g00017.1, Sme2.5_02434.1_g00003.1, Sme2.5_02435.1_g00006.1, Sme2.5_02437.1_g00005.1,
Sme2.5_02438.1_g00005.1, Sme2.5_02439.1_g00003.1, Sme2.5_02445.1_g00002.1, Sme2.5_02446.1_g00002.1, Sme2.5_02448.1_g00008.1, Sme2.5_02449.1_g00002.1, Sme2.5_02450.1_g00007.1, Sme2.5_02451.1_g00002.1, Sme2.5_02451.1_g00003.1, Sme2.5_02452.1_g00001.1, Sme2.5_02452.1_g00004.1, Sme2.5_02453.1_g00001.1, Sme2.5_02455.1_g00002.1, Sme2.5_02456.1_g00007.1, Sme2.5_02458.1_g00005.1, Sme2.5_02459.1_g00003.1, Sme2.5_02460.1_g00006.1, Sme2.5_02462.1_g00002.1, Sme2.5_02464.1_g00004.1, Sme2.5_02465.1_g00008.1, Sme2.5_02468.1_g00004.1, Sme2.5_02472.1_g00009.1, Sme2.5_02473.1_g00003.1, Sme2.5_02476.1_g00006.1, Sme2.5_02477.1_g00007.1,
Sme2.5_02478.1_g00004.1, Sme2.5_02480.1_g00001.1, Sme2.5_02489.1_g00005.1, Sme2.5_02491.1_g00003.1, Sme2.5_02495.1_g00004.1, Sme2.5_02497.1_g00005.1, Sme2.5_02499.1_g00005.1, Sme2.5_02501.1_g00006.1, Sme2.5_02502.1_g00003.1, Sme2.5_02503.1_g00012.1, Sme2.5_02505.1_g00002.1, Sme2.5_02505.1_g00003.1, Sme2.5_02508.1_g00002.1, Sme2.5_02508.1_g00003.1, Sme2.5_02510.1_g00006.1, Sme2.5_02513.1_g00004.1, Sme2.5_02515.1_g00007.1, Sme2.5_02516.1_g00004.1, Sme2.5_02516.1_g00005.1, Sme2.5_02516.1_g00009.1, Sme2.5_02517.1_g00008.1, Sme2.5_02518.1_g00010.1, Sme2.5_02519.1_g00006.1, Sme2.5_02521.1_g00005.1, Sme2.5_02523.1_g00004.1,
Sme2.5_02524.1_g00002.1, Sme2.5_02531.1_g00002.1, Sme2.5_02533.1_g00001.1, Sme2.5_02537.1_g00010.1, Sme2.5_02544.1_g00005.1, Sme2.5_02548.1_g00002.1, Sme2.5_02549.1_g00002.1, Sme2.5_02553.1_g00002.1, Sme2.5_02556.1_g00008.1, Sme2.5_02556.1_g00009.1, Sme2.5_02556.1_g00010.1, Sme2.5_02557.1_g00006.1, Sme2.5_02560.1_g00002.1, Sme2.5_02561.1_g00001.1, Sme2.5_02561.1_g00008.1, Sme2.5_02561.1_g00009.1, Sme2.5_02564.1_g00004.1, Sme2.5_02564.1_g00005.1, Sme2.5_02565.1_g00001.1, Sme2.5_02565.1_g00002.1, Sme2.5_02566.1_g00006.1, Sme2.5_02567.1_g00001.1, Sme2.5_02569.1_g00005.1, Sme2.5_02570.1_g00005.1, Sme2.5_02571.1_g00001.1,
Sme2.5_02571.1_g00012.1, Sme2.5_02572.1_g00002.1, Sme2.5_02573.1_g00004.1, Sme2.5_02578.1_g00001.1, Sme2.5_02578.1_g00004.1, Sme2.5_02584.1_g00003.1, Sme2.5_02584.1_g00006.1, Sme2.5_02586.1_g00003.1, Sme2.5_02590.1_g00009.1, Sme2.5_02590.1_g00012.1, Sme2.5_02590.1_g00013.1, Sme2.5_02592.1_g00006.1, Sme2.5_02597.1_g00003.1, Sme2.5_02597.1_g00006.1, Sme2.5_02597.1_g00007.1, Sme2.5_02600.1_g00007.1, Sme2.5_02605.1_g00008.1, Sme2.5_02607.1_g00001.1, Sme2.5_02611.1_g00010.1, Sme2.5_02612.1_g00006.1, Sme2.5_02613.1_g00001.1, Sme2.5_02613.1_g00002.1, Sme2.5_02616.1_g00004.1, Sme2.5_02620.1_g00004.1, Sme2.5_02621.1_g00004.1,
Sme2.5_02622.1_g00007.1, Sme2.5_02626.1_g00001.1, Sme2.5_02628.1_g00008.1, Sme2.5_02635.1_g00007.1, Sme2.5_02636.1_g00003.1, Sme2.5_02637.1_g00005.1, Sme2.5_02638.1_g00002.1, Sme2.5_02640.1_g00006.1, Sme2.5_02643.1_g00007.1, Sme2.5_02645.1_g00001.1, Sme2.5_02645.1_g00003.1, Sme2.5_02647.1_g00001.1, Sme2.5_02647.1_g00003.1, Sme2.5_02650.1_g00003.1, Sme2.5_02650.1_g00008.1, Sme2.5_02652.1_g00002.1, Sme2.5_02655.1_g00001.1, Sme2.5_02659.1_g00003.1, Sme2.5_02659.1_g00004.1, Sme2.5_02661.1_g00005.1, Sme2.5_02663.1_g00008.1, Sme2.5_02664.1_g00002.1, Sme2.5_02664.1_g00004.1, Sme2.5_02669.1_g00005.1, Sme2.5_02671.1_g00008.1,
Sme2.5_02672.1_g00005.1, Sme2.5_02676.1_g00007.1, Sme2.5_02676.1_g00008.1, Sme2.5_02676.1_g00009.1, Sme2.5_02678.1_g00008.1, Sme2.5_02679.1_g00003.1, Sme2.5_02679.1_g00005.1, Sme2.5_02689.1_g00004.1, Sme2.5_02690.1_g00002.1, Sme2.5_02690.1_g00003.1, Sme2.5_02690.1_g00005.1, Sme2.5_02691.1_g00005.1, Sme2.5_02691.1_g00006.1, Sme2.5_02692.1_g00008.1, Sme2.5_02700.1_g00001.1, Sme2.5_02708.1_g00009.1, Sme2.5_02709.1_g00001.1, Sme2.5_02709.1_g00011.1, Sme2.5_02711.1_g00006.1, Sme2.5_02712.1_g00001.1, Sme2.5_02712.1_g00005.1, Sme2.5_02716.1_g00002.1, Sme2.5_02720.1_g00003.1, Sme2.5_02721.1_g00005.1, Sme2.5_02723.1_g00007.1,
Sme2.5_02723.1_g00008.1, Sme2.5_02724.1_g00007.1, Sme2.5_02727.1_g00005.1, Sme2.5_02729.1_g00003.1, Sme2.5_02732.1_g00003.1, Sme2.5_02733.1_g00001.1, Sme2.5_02735.1_g00002.1, Sme2.5_02736.1_g00004.1, Sme2.5_02737.1_g00003.1, Sme2.5_02738.1_g00002.1, Sme2.5_02738.1_g00006.1, Sme2.5_02742.1_g00007.1, Sme2.5_02743.1_g00002.1, Sme2.5_02746.1_g00003.1, Sme2.5_02747.1_g00005.1, Sme2.5_02747.1_g00006.1, Sme2.5_02748.1_g00002.1, Sme2.5_02749.1_g00006.1, Sme2.5_02752.1_g00010.1, Sme2.5_02753.1_g00007.1, Sme2.5_02753.1_g00008.1, Sme2.5_02754.1_g00007.1, Sme2.5_02754.1_g00010.1, Sme2.5_02757.1_g00006.1, Sme2.5_02757.1_g00007.1,
Sme2.5_02759.1_g00005.1, Sme2.5_02760.1_g00006.1, Sme2.5_02761.1_g00004.1, Sme2.5_02762.1_g00009.1, Sme2.5_02765.1_g00008.1, Sme2.5_02765.1_g00009.1, Sme2.5_02768.1_g00003.1, Sme2.5_02771.1_g00009.1, Sme2.5_02773.1_g00004.1, Sme2.5_02777.1_g00006.1, Sme2.5_02778.1_g00004.1, Sme2.5_02781.1_g00004.1, Sme2.5_02782.1_g00002.1, Sme2.5_02782.1_g00010.1, Sme2.5_02784.1_g00006.1, Sme2.5_02785.1_g00006.1, Sme2.5_02788.1_g00002.1, Sme2.5_02788.1_g00004.1, Sme2.5_02788.1_g00005.1, Sme2.5_02789.1_g00002.1, Sme2.5_02789.1_g00008.1, Sme2.5_02791.1_g00003.1, Sme2.5_02791.1_g00004.1, Sme2.5_02791.1_g00006.1, Sme2.5_02792.1_g00007.1,
Sme2.5_02793.1_g00004.1, Sme2.5_02796.1_g00007.1, Sme2.5_02798.1_g00001.1, Sme2.5_02801.1_g00005.1, Sme2.5_02802.1_g00002.1, Sme2.5_02803.1_g00006.1, Sme2.5_02804.1_g00002.1, Sme2.5_02807.1_g00003.1, Sme2.5_02809.1_g00003.1, Sme2.5_02809.1_g00014.1, Sme2.5_02817.1_g00006.1, Sme2.5_02818.1_g00013.1, Sme2.5_02819.1_g00004.1, Sme2.5_02822.1_g00006.1, Sme2.5_02824.1_g00001.1, Sme2.5_02824.1_g00002.1, Sme2.5_02825.1_g00006.1, Sme2.5_02827.1_g00003.1, Sme2.5_02829.1_g00008.1, Sme2.5_02831.1_g00001.1, Sme2.5_02833.1_g00003.1, Sme2.5_02835.1_g00002.1, Sme2.5_02842.1_g00001.1, Sme2.5_02845.1_g00005.1, Sme2.5_02846.1_g00002.1,
Sme2.5_02852.1_g00005.1, Sme2.5_02854.1_g00002.1, Sme2.5_02858.1_g00005.1, Sme2.5_02859.1_g00003.1, Sme2.5_02863.1_g00002.1, Sme2.5_02863.1_g00003.1, Sme2.5_02865.1_g00002.1, Sme2.5_02868.1_g00003.1, Sme2.5_02872.1_g00001.1, Sme2.5_02872.1_g00002.1, Sme2.5_02876.1_g00001.1, Sme2.5_02876.1_g00002.1, Sme2.5_02876.1_g00004.1, Sme2.5_02877.1_g00007.1, Sme2.5_02877.1_g00008.1, Sme2.5_02878.1_g00008.1, Sme2.5_02879.1_g00001.1, Sme2.5_02880.1_g00003.1, Sme2.5_02883.1_g00003.1, Sme2.5_02883.1_g00008.1, Sme2.5_02884.1_g00001.1, Sme2.5_02884.1_g00003.1, Sme2.5_02888.1_g00011.1, Sme2.5_02890.1_g00001.1, Sme2.5_02891.1_g00001.1,
Sme2.5_02891.1_g00006.1, Sme2.5_02896.1_g00003.1, Sme2.5_02898.1_g00003.1, Sme2.5_02899.1_g00009.1, Sme2.5_02900.1_g00004.1, Sme2.5_02902.1_g00003.1, Sme2.5_02903.1_g00001.1, Sme2.5_02906.1_g00001.1, Sme2.5_02906.1_g00002.1, Sme2.5_02909.1_g00005.1, Sme2.5_02909.1_g00006.1, Sme2.5_02911.1_g00002.1, Sme2.5_02913.1_g00002.1, Sme2.5_02913.1_g00003.1, Sme2.5_02914.1_g00005.1, Sme2.5_02915.1_g00003.1, Sme2.5_02916.1_g00003.1, Sme2.5_02916.1_g00006.1, Sme2.5_02919.1_g00002.1, Sme2.5_02924.1_g00002.1, Sme2.5_02924.1_g00005.1, Sme2.5_02925.1_g00004.1, Sme2.5_02927.1_g00002.1, Sme2.5_02928.1_g00004.1, Sme2.5_02930.1_g00003.1,
Sme2.5_02931.1_g00006.1, Sme2.5_02933.1_g00002.1, Sme2.5_02936.1_g00006.1, Sme2.5_02937.1_g00003.1, Sme2.5_02945.1_g00003.1, Sme2.5_02948.1_g00007.1, Sme2.5_02948.1_g00008.1, Sme2.5_02949.1_g00005.1, Sme2.5_02950.1_g00012.1, Sme2.5_02951.1_g00001.1, Sme2.5_02951.1_g00008.1, Sme2.5_02952.1_g00003.1, Sme2.5_02952.1_g00005.1, Sme2.5_02954.1_g00001.1, Sme2.5_02954.1_g00004.1, Sme2.5_02957.1_g00002.1, Sme2.5_02958.1_g00005.1, Sme2.5_02959.1_g00005.1, Sme2.5_02959.1_g00006.1, Sme2.5_02960.1_g00012.1, Sme2.5_02961.1_g00005.1, Sme2.5_02962.1_g00003.1, Sme2.5_02963.1_g00002.1, Sme2.5_02963.1_g00003.1, Sme2.5_02965.1_g00008.1,
Sme2.5_02966.1_g00006.1, Sme2.5_02969.1_g00003.1, Sme2.5_02972.1_g00003.1, Sme2.5_02973.1_g00001.1, Sme2.5_02975.1_g00004.1, Sme2.5_02977.1_g00007.1, Sme2.5_02980.1_g00004.1, Sme2.5_02987.1_g00003.1, Sme2.5_02987.1_g00005.1, Sme2.5_02990.1_g00004.1, Sme2.5_02991.1_g00003.1, Sme2.5_02991.1_g00007.1, Sme2.5_02995.1_g00003.1, Sme2.5_02997.1_g00001.1, Sme2.5_02998.1_g00006.1, Sme2.5_02999.1_g00003.1, Sme2.5_03000.1_g00005.1, Sme2.5_03004.1_g00009.1, Sme2.5_03006.1_g00002.1, Sme2.5_03008.1_g00004.1, Sme2.5_03008.1_g00007.1, Sme2.5_03009.1_g00006.1, Sme2.5_03011.1_g00002.1, Sme2.5_03012.1_g00002.1, Sme2.5_03015.1_g00006.1,
Sme2.5_03018.1_g00002.1, Sme2.5_03018.1_g00004.1, Sme2.5_03019.1_g00007.1, Sme2.5_03025.1_g00006.1, Sme2.5_03027.1_g00003.1, Sme2.5_03032.1_g00003.1, Sme2.5_03034.1_g00002.1, Sme2.5_03042.1_g00002.1, Sme2.5_03045.1_g00002.1, Sme2.5_03049.1_g00002.1, Sme2.5_03049.1_g00005.1, Sme2.5_03052.1_g00005.1, Sme2.5_03052.1_g00007.1, Sme2.5_03054.1_g00001.1, Sme2.5_03054.1_g00006.1, Sme2.5_03055.1_g00003.1, Sme2.5_03057.1_g00006.1, Sme2.5_03058.1_g00003.1, Sme2.5_03061.1_g00001.1, Sme2.5_03062.1_g00003.1, Sme2.5_03062.1_g00005.1, Sme2.5_03064.1_g00006.1, Sme2.5_03065.1_g00004.1, Sme2.5_03066.1_g00003.1, Sme2.5_03073.1_g00005.1,
Sme2.5_03075.1_g00008.1, Sme2.5_03075.1_g00009.1, Sme2.5_03077.1_g00001.1, Sme2.5_03078.1_g00005.1, Sme2.5_03078.1_g00006.1, Sme2.5_03078.1_g00008.1, Sme2.5_03086.1_g00006.1, Sme2.5_03087.1_g00004.1, Sme2.5_03088.1_g00005.1, Sme2.5_03092.1_g00004.1, Sme2.5_03092.1_g00009.1, Sme2.5_03093.1_g00002.1, Sme2.5_03094.1_g00005.1, Sme2.5_03095.1_g00003.1, Sme2.5_03098.1_g00007.1, Sme2.5_03100.1_g00003.1, Sme2.5_03101.1_g00003.1, Sme2.5_03101.1_g00005.1, Sme2.5_03103.1_g00003.1, Sme2.5_03104.1_g00001.1, Sme2.5_03110.1_g00005.1, Sme2.5_03117.1_g00004.1, Sme2.5_03119.1_g00003.1, Sme2.5_03120.1_g00004.1, Sme2.5_03121.1_g00008.1,
Sme2.5_03122.1_g00007.1, Sme2.5_03122.1_g00008.1, Sme2.5_03124.1_g00005.1, Sme2.5_03127.1_g00002.1, Sme2.5_03129.1_g00011.1, Sme2.5_03130.1_g00002.1, Sme2.5_03132.1_g00005.1, Sme2.5_03132.1_g00006.1, Sme2.5_03135.1_g00001.1, Sme2.5_03135.1_g00005.1, Sme2.5_03136.1_g00002.1, Sme2.5_03139.1_g00001.1, Sme2.5_03139.1_g00006.1, Sme2.5_03142.1_g00002.1, Sme2.5_03147.1_g00002.1, Sme2.5_03148.1_g00006.1, Sme2.5_03151.1_g00004.1, Sme2.5_03152.1_g00003.1, Sme2.5_03153.1_g00004.1, Sme2.5_03156.1_g00003.1, Sme2.5_03160.1_g00002.1, Sme2.5_03163.1_g00008.1, Sme2.5_03165.1_g00003.1, Sme2.5_03168.1_g00006.1, Sme2.5_03171.1_g00013.1,
Sme2.5_03180.1_g00002.1, Sme2.5_03180.1_g00003.1, Sme2.5_03180.1_g00006.1, Sme2.5_03180.1_g00007.1, Sme2.5_03193.1_g00004.1, Sme2.5_03195.1_g00001.1, Sme2.5_03195.1_g00005.1, Sme2.5_03197.1_g00004.1, Sme2.5_03198.1_g00004.1, Sme2.5_03200.1_g00002.1, Sme2.5_03200.1_g00008.1, Sme2.5_03203.1_g00001.1, Sme2.5_03204.1_g00001.1, Sme2.5_03204.1_g00002.1, Sme2.5_03204.1_g00005.1, Sme2.5_03205.1_g00009.1, Sme2.5_03209.1_g00003.1, Sme2.5_03212.1_g00002.1, Sme2.5_03212.1_g00004.1, Sme2.5_03213.1_g00004.1, Sme2.5_03214.1_g00005.1, Sme2.5_03218.1_g00004.1, Sme2.5_03219.1_g00004.1, Sme2.5_03219.1_g00006.1, Sme2.5_03220.1_g00001.1,
Sme2.5_03224.1_g00008.1, Sme2.5_03226.1_g00002.1, Sme2.5_03231.1_g00004.1, Sme2.5_03231.1_g00006.1, Sme2.5_03231.1_g00007.1, Sme2.5_03235.1_g00001.1, Sme2.5_03239.1_g00005.1, Sme2.5_03239.1_g00006.1, Sme2.5_03241.1_g00002.1, Sme2.5_03242.1_g00004.1, Sme2.5_03244.1_g00002.1, Sme2.5_03244.1_g00003.1, Sme2.5_03245.1_g00005.1, Sme2.5_03245.1_g00008.1, Sme2.5_03252.1_g00003.1, Sme2.5_03253.1_g00002.1, Sme2.5_03253.1_g00004.1, Sme2.5_03253.1_g00010.1, Sme2.5_03255.1_g00003.1, Sme2.5_03260.1_g00003.1, Sme2.5_03261.1_g00004.1, Sme2.5_03261.1_g00005.1, Sme2.5_03264.1_g00003.1, Sme2.5_03265.1_g00001.1, Sme2.5_03266.1_g00006.1,
Sme2.5_03266.1_g00008.1, Sme2.5_03266.1_g00009.1, Sme2.5_03267.1_g00003.1, Sme2.5_03269.1_g00002.1, Sme2.5_03270.1_g00001.1, Sme2.5_03272.1_g00011.1, Sme2.5_03272.1_g00013.1, Sme2.5_03274.1_g00005.1, Sme2.5_03275.1_g00001.1, Sme2.5_03278.1_g00002.1, Sme2.5_03279.1_g00005.1, Sme2.5_03286.1_g00009.1, Sme2.5_03291.1_g00008.1, Sme2.5_03294.1_g00002.1, Sme2.5_03296.1_g00004.1, Sme2.5_03296.1_g00007.1, Sme2.5_03297.1_g00001.1, Sme2.5_03297.1_g00002.1, Sme2.5_03300.1_g00004.1, Sme2.5_03301.1_g00002.1, Sme2.5_03303.1_g00010.1, Sme2.5_03307.1_g00004.1, Sme2.5_03308.1_g00003.1, Sme2.5_03309.1_g00002.1, Sme2.5_03311.1_g00012.1,
Sme2.5_03314.1_g00002.1, Sme2.5_03314.1_g00007.1, Sme2.5_03314.1_g00010.1, Sme2.5_03314.1_g00017.1, Sme2.5_03318.1_g00003.1, Sme2.5_03320.1_g00006.1, Sme2.5_03322.1_g00001.1, Sme2.5_03324.1_g00001.1, Sme2.5_03324.1_g00003.1, Sme2.5_03326.1_g00003.1, Sme2.5_03327.1_g00003.1, Sme2.5_03329.1_g00004.1, Sme2.5_03329.1_g00006.1, Sme2.5_03332.1_g00001.1, Sme2.5_03336.1_g00003.1, Sme2.5_03336.1_g00004.1, Sme2.5_03340.1_g00003.1, Sme2.5_03340.1_g00006.1, Sme2.5_03342.1_g00003.1, Sme2.5_03346.1_g00003.1, Sme2.5_03357.1_g00004.1, Sme2.5_03359.1_g00003.1, Sme2.5_03360.1_g00005.1, Sme2.5_03362.1_g00003.1, Sme2.5_03362.1_g00004.1,
Sme2.5_03363.1_g00002.1, Sme2.5_03365.1_g00008.1, Sme2.5_03366.1_g00002.1, Sme2.5_03373.1_g00005.1, Sme2.5_03374.1_g00003.1, Sme2.5_03381.1_g00005.1, Sme2.5_03383.1_g00003.1, Sme2.5_03386.1_g00003.1, Sme2.5_03389.1_g00006.1, Sme2.5_03391.1_g00002.1, Sme2.5_03393.1_g00002.1, Sme2.5_03393.1_g00006.1, Sme2.5_03402.1_g00005.1, Sme2.5_03404.1_g00006.1, Sme2.5_03408.1_g00004.1, Sme2.5_03412.1_g00007.1, Sme2.5_03412.1_g00010.1, Sme2.5_03415.1_g00006.1, Sme2.5_03415.1_g00011.1, Sme2.5_03417.1_g00007.1, Sme2.5_03417.1_g00009.1, Sme2.5_03418.1_g00002.1, Sme2.5_03418.1_g00004.1, Sme2.5_03419.1_g00001.1, Sme2.5_03429.1_g00006.1,
Sme2.5_03432.1_g00001.1, Sme2.5_03432.1_g00011.1, Sme2.5_03433.1_g00004.1, Sme2.5_03436.1_g00007.1, Sme2.5_03436.1_g00011.1, Sme2.5_03438.1_g00002.1, Sme2.5_03438.1_g00004.1, Sme2.5_03439.1_g00001.1, Sme2.5_03439.1_g00002.1, Sme2.5_03441.1_g00001.1, Sme2.5_03444.1_g00006.1, Sme2.5_03446.1_g00004.1, Sme2.5_03452.1_g00007.1, Sme2.5_03456.1_g00004.1, Sme2.5_03460.1_g00003.1, Sme2.5_03468.1_g00002.1, Sme2.5_03470.1_g00006.1, Sme2.5_03475.1_g00002.1, Sme2.5_03478.1_g00004.1, Sme2.5_03479.1_g00003.1, Sme2.5_03479.1_g00005.1, Sme2.5_03480.1_g00003.1, Sme2.5_03482.1_g00001.1, Sme2.5_03484.1_g00004.1, Sme2.5_03490.1_g00003.1,
Sme2.5_03492.1_g00001.1, Sme2.5_03493.1_g00003.1, Sme2.5_03493.1_g00006.1, Sme2.5_03493.1_g00009.1, Sme2.5_03497.1_g00002.1, Sme2.5_03498.1_g00007.1, Sme2.5_03500.1_g00004.1, Sme2.5_03503.1_g00003.1, Sme2.5_03503.1_g00004.1, Sme2.5_03504.1_g00003.1, Sme2.5_03507.1_g00007.1, Sme2.5_03512.1_g00006.1, Sme2.5_03518.1_g00001.1, Sme2.5_03519.1_g00007.1, Sme2.5_03521.1_g00006.1, Sme2.5_03524.1_g00006.1, Sme2.5_03525.1_g00003.1, Sme2.5_03525.1_g00006.1, Sme2.5_03526.1_g00002.1, Sme2.5_03528.1_g00002.1, Sme2.5_03528.1_g00004.1, Sme2.5_03529.1_g00009.1, Sme2.5_03531.1_g00002.1, Sme2.5_03533.1_g00004.1, Sme2.5_03535.1_g00005.1,
Sme2.5_03537.1_g00005.1, Sme2.5_03537.1_g00006.1, Sme2.5_03539.1_g00005.1, Sme2.5_03540.1_g00002.1, Sme2.5_03545.1_g00002.1, Sme2.5_03545.1_g00003.1, Sme2.5_03546.1_g00008.1, Sme2.5_03548.1_g00002.1, Sme2.5_03551.1_g00002.1, Sme2.5_03552.1_g00005.1, Sme2.5_03554.1_g00003.1, Sme2.5_03554.1_g00004.1, Sme2.5_03555.1_g00005.1, Sme2.5_03556.1_g00006.1, Sme2.5_03557.1_g00001.1, Sme2.5_03560.1_g00001.1, Sme2.5_03560.1_g00002.1, Sme2.5_03566.1_g00001.1, Sme2.5_03577.1_g00002.1, Sme2.5_03579.1_g00001.1, Sme2.5_03579.1_g00002.1, Sme2.5_03580.1_g00008.1, Sme2.5_03581.1_g00008.1, Sme2.5_03584.1_g00004.1, Sme2.5_03585.1_g00004.1,
Sme2.5_03587.1_g00002.1, Sme2.5_03587.1_g00003.1, Sme2.5_03590.1_g00003.1, Sme2.5_03591.1_g00006.1, Sme2.5_03592.1_g00003.1, Sme2.5_03595.1_g00006.1, Sme2.5_03596.1_g00002.1, Sme2.5_03598.1_g00003.1, Sme2.5_03601.1_g00006.1, Sme2.5_03605.1_g00003.1, Sme2.5_03606.1_g00002.1, Sme2.5_03608.1_g00002.1, Sme2.5_03609.1_g00002.1, Sme2.5_03610.1_g00006.1, Sme2.5_03611.1_g00002.1, Sme2.5_03615.1_g00001.1, Sme2.5_03615.1_g00011.1, Sme2.5_03617.1_g00004.1, Sme2.5_03617.1_g00012.1, Sme2.5_03624.1_g00001.1, Sme2.5_03625.1_g00004.1, Sme2.5_03626.1_g00003.1, Sme2.5_03628.1_g00002.1, Sme2.5_03629.1_g00003.1, Sme2.5_03632.1_g00002.1,
Sme2.5_03632.1_g00004.1, Sme2.5_03635.1_g00005.1, Sme2.5_03638.1_g00007.1, Sme2.5_03640.1_g00006.1, Sme2.5_03640.1_g00007.1, Sme2.5_03644.1_g00002.1, Sme2.5_03646.1_g00001.1, Sme2.5_03648.1_g00001.1, Sme2.5_03650.1_g00005.1, Sme2.5_03650.1_g00006.1, Sme2.5_03653.1_g00001.1, Sme2.5_03654.1_g00006.1, Sme2.5_03657.1_g00001.1, Sme2.5_03659.1_g00001.1, Sme2.5_03661.1_g00007.1, Sme2.5_03662.1_g00002.1, Sme2.5_03663.1_g00004.1, Sme2.5_03663.1_g00006.1, Sme2.5_03668.1_g00003.1, Sme2.5_03669.1_g00002.1, Sme2.5_03673.1_g00007.1, Sme2.5_03678.1_g00006.1, Sme2.5_03678.1_g00009.1, Sme2.5_03679.1_g00002.1, Sme2.5_03684.1_g00006.1,
Sme2.5_03685.1_g00004.1, Sme2.5_03685.1_g00006.1, Sme2.5_03685.1_g00009.1, Sme2.5_03685.1_g00013.1, Sme2.5_03687.1_g00007.1, Sme2.5_03689.1_g00001.1, Sme2.5_03692.1_g00002.1, Sme2.5_03695.1_g00004.1, Sme2.5_03700.1_g00011.1, Sme2.5_03702.1_g00006.1, Sme2.5_03706.1_g00005.1, Sme2.5_03706.1_g00010.1, Sme2.5_03710.1_g00001.1, Sme2.5_03711.1_g00006.1, Sme2.5_03712.1_g00005.1, Sme2.5_03712.1_g00006.1, Sme2.5_03714.1_g00001.1, Sme2.5_03718.1_g00001.1, Sme2.5_03719.1_g00002.1, Sme2.5_03720.1_g00008.1, Sme2.5_03726.1_g00006.1, Sme2.5_03727.1_g00002.1, Sme2.5_03729.1_g00002.1, Sme2.5_03730.1_g00006.1, Sme2.5_03731.1_g00001.1,
Sme2.5_03733.1_g00002.1, Sme2.5_03733.1_g00006.1, Sme2.5_03733.1_g00007.1, Sme2.5_03733.1_g00008.1, Sme2.5_03736.1_g00002.1, Sme2.5_03738.1_g00002.1, Sme2.5_03741.1_g00003.1, Sme2.5_03742.1_g00001.1, Sme2.5_03742.1_g00007.1, Sme2.5_03745.1_g00004.1, Sme2.5_03748.1_g00001.1, Sme2.5_03751.1_g00003.1, Sme2.5_03753.1_g00003.1, Sme2.5_03758.1_g00002.1, Sme2.5_03758.1_g00006.1, Sme2.5_03761.1_g00001.1, Sme2.5_03762.1_g00001.1, Sme2.5_03773.1_g00005.1, Sme2.5_03775.1_g00005.1, Sme2.5_03780.1_g00003.1, Sme2.5_03790.1_g00001.1, Sme2.5_03790.1_g00004.1, Sme2.5_03790.1_g00006.1, Sme2.5_03792.1_g00002.1, Sme2.5_03792.1_g00004.1,
Sme2.5_03793.1_g00004.1, Sme2.5_03797.1_g00005.1, Sme2.5_03797.1_g00006.1, Sme2.5_03798.1_g00002.1, Sme2.5_03798.1_g00003.1, Sme2.5_03799.1_g00002.1, Sme2.5_03801.1_g00003.1, Sme2.5_03807.1_g00008.1, Sme2.5_03810.1_g00005.1, Sme2.5_03810.1_g00007.1, Sme2.5_03816.1_g00006.1, Sme2.5_03817.1_g00002.1, Sme2.5_03817.1_g00006.1, Sme2.5_03818.1_g00003.1, Sme2.5_03821.1_g00003.1, Sme2.5_03822.1_g00004.1, Sme2.5_03823.1_g00003.1, Sme2.5_03829.1_g00004.1, Sme2.5_03832.1_g00002.1, Sme2.5_03840.1_g00003.1, Sme2.5_03842.1_g00007.1, Sme2.5_03845.1_g00004.1, Sme2.5_03845.1_g00005.1, Sme2.5_03852.1_g00002.1, Sme2.5_03858.1_g00003.1,
Sme2.5_03858.1_g00004.1, Sme2.5_03859.1_g00005.1, Sme2.5_03862.1_g00004.1, Sme2.5_03862.1_g00005.1, Sme2.5_03867.1_g00004.1, Sme2.5_03868.1_g00005.1, Sme2.5_03874.1_g00002.1, Sme2.5_03877.1_g00007.1, Sme2.5_03879.1_g00003.1, Sme2.5_03881.1_g00006.1, Sme2.5_03881.1_g00007.1, Sme2.5_03883.1_g00006.1, Sme2.5_03884.1_g00001.1, Sme2.5_03884.1_g00003.1, Sme2.5_03887.1_g00004.1, Sme2.5_03894.1_g00005.1, Sme2.5_03895.1_g00001.1, Sme2.5_03896.1_g00007.1, Sme2.5_03897.1_g00002.1, Sme2.5_03906.1_g00003.1, Sme2.5_03906.1_g00007.1, Sme2.5_03912.1_g00005.1, Sme2.5_03914.1_g00005.1, Sme2.5_03915.1_g00006.1, Sme2.5_03916.1_g00005.1,
Sme2.5_03927.1_g00005.1, Sme2.5_03938.1_g00011.1, Sme2.5_03938.1_g00013.1, Sme2.5_03941.1_g00004.1, Sme2.5_03944.1_g00006.1, Sme2.5_03945.1_g00013.1, Sme2.5_03951.1_g00007.1, Sme2.5_03953.1_g00003.1, Sme2.5_03953.1_g00008.1, Sme2.5_03955.1_g00003.1, Sme2.5_03955.1_g00006.1, Sme2.5_03957.1_g00006.1, Sme2.5_03960.1_g00012.1, Sme2.5_03966.1_g00002.1, Sme2.5_03968.1_g00003.1, Sme2.5_03969.1_g00001.1, Sme2.5_03973.1_g00002.1, Sme2.5_03979.1_g00003.1, Sme2.5_03979.1_g00006.1, Sme2.5_03985.1_g00002.1, Sme2.5_03987.1_g00002.1, Sme2.5_03991.1_g00004.1, Sme2.5_03992.1_g00008.1, Sme2.5_03996.1_g00001.1, Sme2.5_03999.1_g00003.1,
Sme2.5_03999.1_g00005.1, Sme2.5_04002.1_g00002.1, Sme2.5_04002.1_g00008.1, Sme2.5_04007.1_g00002.1, Sme2.5_04007.1_g00014.1, Sme2.5_04007.1_g00015.1, Sme2.5_04012.1_g00004.1, Sme2.5_04013.1_g00004.1, Sme2.5_04017.1_g00012.1, Sme2.5_04019.1_g00004.1, Sme2.5_04020.1_g00003.1, Sme2.5_04022.1_g00004.1, Sme2.5_04024.1_g00005.1, Sme2.5_04025.1_g00002.1, Sme2.5_04025.1_g00005.1, Sme2.5_04026.1_g00004.1, Sme2.5_04028.1_g00001.1, Sme2.5_04032.1_g00005.1, Sme2.5_04033.1_g00004.1, Sme2.5_04034.1_g00003.1, Sme2.5_04037.1_g00006.1, Sme2.5_04043.1_g00004.1, Sme2.5_04047.1_g00004.1, Sme2.5_04048.1_g00002.1, Sme2.5_04050.1_g00006.1,
Sme2.5_04051.1_g00004.1, Sme2.5_04053.1_g00001.1, Sme2.5_04065.1_g00003.1, Sme2.5_04067.1_g00002.1, Sme2.5_04069.1_g00005.1, Sme2.5_04072.1_g00001.1, Sme2.5_04072.1_g00008.1, Sme2.5_04074.1_g00001.1, Sme2.5_04079.1_g00002.1, Sme2.5_04079.1_g00005.1, Sme2.5_04080.1_g00003.1, Sme2.5_04081.1_g00008.1, Sme2.5_04082.1_g00006.1, Sme2.5_04085.1_g00001.1, Sme2.5_04086.1_g00002.1, Sme2.5_04088.1_g00002.1, Sme2.5_04090.1_g00002.1, Sme2.5_04091.1_g00004.1, Sme2.5_04094.1_g00002.1, Sme2.5_04097.1_g00001.1, Sme2.5_04098.1_g00004.1, Sme2.5_04098.1_g00005.1, Sme2.5_04100.1_g00001.1, Sme2.5_04101.1_g00003.1, Sme2.5_04102.1_g00001.1,
Sme2.5_04102.1_g00003.1, Sme2.5_04102.1_g00010.1, Sme2.5_04102.1_g00013.1, Sme2.5_04102.1_g00021.1, Sme2.5_04110.1_g00014.1, Sme2.5_04110.1_g00015.1, Sme2.5_04111.1_g00006.1, Sme2.5_04114.1_g00001.1, Sme2.5_04114.1_g00003.1, Sme2.5_04118.1_g00003.1, Sme2.5_04121.1_g00001.1, Sme2.5_04121.1_g00002.1, Sme2.5_04123.1_g00003.1, Sme2.5_04123.1_g00006.1, Sme2.5_04124.1_g00010.1, Sme2.5_04129.1_g00003.1, Sme2.5_04129.1_g00005.1, Sme2.5_04130.1_g00001.1, Sme2.5_04131.1_g00004.1, Sme2.5_04140.1_g00002.1, Sme2.5_04142.1_g00005.1, Sme2.5_04144.1_g00005.1, Sme2.5_04146.1_g00002.1, Sme2.5_04146.1_g00003.1, Sme2.5_04148.1_g00006.1,
Sme2.5_04154.1_g00002.1, Sme2.5_04155.1_g00002.1, Sme2.5_04157.1_g00006.1, Sme2.5_04159.1_g00008.1, Sme2.5_04161.1_g00004.1, Sme2.5_04163.1_g00004.1, Sme2.5_04174.1_g00006.1, Sme2.5_04177.1_g00006.1, Sme2.5_04181.1_g00004.1, Sme2.5_04182.1_g00004.1, Sme2.5_04183.1_g00001.1, Sme2.5_04183.1_g00006.1, Sme2.5_04188.1_g00002.1, Sme2.5_04191.1_g00003.1, Sme2.5_04193.1_g00003.1, Sme2.5_04194.1_g00002.1, Sme2.5_04200.1_g00004.1, Sme2.5_04205.1_g00007.1, Sme2.5_04208.1_g00001.1, Sme2.5_04208.1_g00009.1, Sme2.5_04223.1_g00003.1, Sme2.5_04226.1_g00006.1, Sme2.5_04238.1_g00006.1, Sme2.5_04240.1_g00001.1, Sme2.5_04241.1_g00004.1,
Sme2.5_04242.1_g00001.1, Sme2.5_04244.1_g00003.1, Sme2.5_04244.1_g00005.1, Sme2.5_04245.1_g00005.1, Sme2.5_04251.1_g00004.1, Sme2.5_04251.1_g00007.1, Sme2.5_04252.1_g00002.1, Sme2.5_04257.1_g00002.1, Sme2.5_04262.1_g00005.1, Sme2.5_04265.1_g00002.1, Sme2.5_04267.1_g00005.1, Sme2.5_04268.1_g00001.1, Sme2.5_04268.1_g00002.1, Sme2.5_04270.1_g00006.1, Sme2.5_04270.1_g00007.1, Sme2.5_04270.1_g00011.1, Sme2.5_04272.1_g00005.1, Sme2.5_04275.1_g00002.1, Sme2.5_04275.1_g00003.1, Sme2.5_04277.1_g00005.1, Sme2.5_04280.1_g00002.1, Sme2.5_04284.1_g00006.1, Sme2.5_04289.1_g00003.1, Sme2.5_04291.1_g00003.1, Sme2.5_04292.1_g00001.1,
Sme2.5_04295.1_g00001.1, Sme2.5_04295.1_g00012.1, Sme2.5_04296.1_g00002.1, Sme2.5_04299.1_g00006.1, Sme2.5_04303.1_g00002.1, Sme2.5_04309.1_g00002.1, Sme2.5_04309.1_g00005.1, Sme2.5_04311.1_g00005.1, Sme2.5_04312.1_g00007.1, Sme2.5_04313.1_g00001.1, Sme2.5_04315.1_g00003.1, Sme2.5_04321.1_g00004.1, Sme2.5_04324.1_g00001.1, Sme2.5_04324.1_g00002.1, Sme2.5_04324.1_g00004.1, Sme2.5_04325.1_g00004.1, Sme2.5_04326.1_g00006.1, Sme2.5_04332.1_g00007.1, Sme2.5_04335.1_g00005.1, Sme2.5_04336.1_g00003.1, Sme2.5_04339.1_g00001.1, Sme2.5_04339.1_g00002.1, Sme2.5_04344.1_g00004.1, Sme2.5_04345.1_g00004.1, Sme2.5_04348.1_g00002.1,
Sme2.5_04349.1_g00001.1, Sme2.5_04350.1_g00008.1, Sme2.5_04351.1_g00005.1, Sme2.5_04357.1_g00001.1, Sme2.5_04359.1_g00001.1, Sme2.5_04363.1_g00004.1, Sme2.5_04364.1_g00002.1, Sme2.5_04364.1_g00006.1, Sme2.5_04370.1_g00004.1, Sme2.5_04370.1_g00008.1, Sme2.5_04370.1_g00009.1, Sme2.5_04372.1_g00003.1, Sme2.5_04376.1_g00003.1, Sme2.5_04379.1_g00002.1, Sme2.5_04381.1_g00004.1, Sme2.5_04383.1_g00001.1, Sme2.5_04384.1_g00001.1, Sme2.5_04384.1_g00002.1, Sme2.5_04387.1_g00003.1, Sme2.5_04389.1_g00001.1, Sme2.5_04391.1_g00002.1, Sme2.5_04393.1_g00002.1, Sme2.5_04394.1_g00004.1, Sme2.5_04398.1_g00003.1, Sme2.5_04399.1_g00002.1

Regulon: Sme2.5_00003.1_g00023.1 targets
